Gluconeogenesis in Bacteroides salyersiae CL02T12C01

Class: Carbohydrate biosynthesis. Proteins placed by automatic annotation (unreviewed entries).

Member: fructose-bisphosphatase (EC 3.1.3.11). Genes: fbp (HMPREF1071_02677, I8YI42)
  beta-D-fructose 1,6-bisphosphate + H2O = beta-D-fructose 6-phosphate + phosphate [RHEA:11064]
Member: glucose-6-phosphate isomerase (EC 5.3.1.9). Genes: pgi (HMPREF1071_04210, I8Y295)
  alpha-D-glucose 6-phosphate = beta-D-fructose 6-phosphate [RHEA:11816]
Member: triose-phosphate isomerase (EC 5.3.1.1). Genes: tpiA (HMPREF1071_04115, I9SKS3)
  D-glyceraldehyde 3-phosphate = dihydroxyacetone phosphate [RHEA:18585]
Member: phosphoenolpyruvate carboxykinase (ATP) (EC 4.1.1.49). Genes: pckA (HMPREF1071_01869, I9HYU9)
  oxaloacetate + ATP = phosphoenolpyruvate + ADP + CO2 [RHEA:18617]
